UMP biosynthesis via de novo pathway in Shimia abyssi

Class: Pyrimidine metabolism. Proteins placed by automatic annotation (unreviewed entries).

Sub-pathway: (S)-dihydroorotate from bicarbonate
Step 1 of 3: carbamoyl-phosphate synthase (glutamine-hydrolyzing) (EC 6.3.5.5); glutaminase (EC 3.5.1.2). Genes: carA (CLV88_10847, A0A2P8FAZ1)
  hydrogencarbonate + L-glutamine + 2 ATP + H2O = carbamoyl phosphate + L-glutamate + 2 ADP + phosphate + 2 H(+) [RHEA:18633]
  L-glutamine + H2O = L-glutamate + NH4(+) [RHEA:15889]
Step 1 of 3: carbamoyl-phosphate synthase (glutamine-hydrolyzing) (EC 6.3.5.5); carbamoyl-phosphate synthase (ammonia) (EC 6.3.4.16). Genes: carB (CLV88_101380, A0A2P8FJQ7)
  hydrogencarbonate + L-glutamine + 2 ATP + H2O = carbamoyl phosphate + L-glutamate + 2 ADP + phosphate + 2 H(+) [RHEA:18633]
  hydrogencarbonate + NH4(+) + 2 ATP = carbamoyl phosphate + 2 ADP + phosphate + 2 H(+) [RHEA:18029]
Step 2 of 3: aspartate carbamoyltransferase (EC 2.1.3.2). Genes: pyrB (CLV88_102105, A0A2P8FGZ5)
  carbamoyl phosphate + L-aspartate = N-carbamoyl-L-aspartate + phosphate + H(+) [RHEA:20013]
Step 3 of 3: dihydroorotase (EC 3.5.2.3). Genes: pyrC (CLV88_10368, A0A2P8FFC9)
  (S)-dihydroorotate + H2O = N-carbamoyl-L-aspartate + H(+) [RHEA:24296]

Sub-pathway: orotate from (S)-dihydroorotate (quinone route)
Step 1 of 1: dihydroorotate dehydrogenase (quinone) (EC 1.3.5.2). Genes: CLV88_101532 (A0A2P8FK47)
  (S)-dihydroorotate + a quinone = orotate + a quinol [RHEA:30187]

Sub-pathway: UMP from orotate
Step 1 of 2: orotate phosphoribosyltransferase (EC 2.4.2.10). Genes: pyrE (CLV88_10367, A0A2P8FFD5)
  orotidine 5'-phosphate + diphosphate = orotate + 5-phospho-alpha-D-ribose 1-diphosphate [RHEA:10380]
Step 2 of 2: orotidine-5'-phosphate decarboxylase (EC 4.1.1.23). Genes: pyrF (CLV88_111127, A0A2P8F9H6)
  orotidine 5'-phosphate + H(+) = UMP + CO2 [RHEA:11596]
